L-asparagine biosynthesis in Ciona intestinalis

Class: Amino-acid biosynthesis. Proteins placed by automatic annotation (unreviewed entries).

Sub-pathway: L-asparagine from L-aspartate (L-Gln route)
Step 1 of 1: asparagine synthase (glutamine-hydrolyzing) (EC 6.3.5.4). Genes: LOC100180021 (F6VKS9), LOC100185185 (F6VL61)
  L-aspartate + L-glutamine + ATP + H2O = L-asparagine + L-glutamate + AMP + diphosphate + H(+) [RHEA:12228]
